# External stimuli response > pathogen > effector-triggered immunity (ETI) network > regulatory protein (NDR1)

Organism: Cardamine hirsuta
Source: MapMan bin assignment (PLAZA 5.0)

Genes assigned to this bin (1):
- CARHR096380

Identifier: 26.9.2.3
Parent bin: External stimuli response > pathogen > effector-triggered immunity (ETI) network
